Cell wall organisation > cutin and suberin > cuticular lipid formation > alkane-forming pathway > CER1-CER3 alkane-forming complex > electron supply module > NADH:cytochrome-b5 reductase (CBR)
Glycine max, MapMan bin assignment (PLAZA 5.0)

Identifier: 21.9.1.7.1.3.1
Parent bin: Cell wall organisation > cutin and suberin > cuticular lipid formation > alkane-forming pathway > CER1-CER3 alkane-forming complex > electron supply module

Genes assigned to this bin (5):
- LOC100809584 (NADH--cytochrome b5 reductase 1)
- LOC100812559 (NADH--cytochrome b5 reductase 1)
- LOC100805390 (NADH--cytochrome b5 reductase 1)
- LOC100784114 (NADH--cytochrome b5 reductase 1)
- LOC100816447 (NADH--cytochrome b5 reductase 1)
